Peptide metabolism in Alcaligenes faecalis NBIB 017
Subsystem of AGORA2 Alcaligenes faecalis NBIB 017, a genome-scale metabolic model of Alcaligenes faecalis NBIB 017, version 2.01. It holds 18 reactions and 4 genes.

1. Hydrolysis of L-alanyl-L-aspartate, EC 3.4.11.23
   L-alanyl-L-aspartate + Water ⇌ L-alanine + L-aspartate  (cytosol)
   Genes: (Alcaligenes_faecalis_NBIB_017__.RAST.CDS.1131 or Alcaligenes_faecalis_NBIB_017__.RAST.CDS.198) or Alcaligenes_faecalis_NBIB_017__.RAST.CDS.2861 or Alcaligenes_faecalis_NBIB_017__.RAST.CDS.3716

2. Hydrolysis of L-alanyl-L-glutamine, EC 3.4.11.23
   L-alanyl-L-glutamine + Water ⇌ L-alanine + L-glutamine  (cytosol)
   Genes: (Alcaligenes_faecalis_NBIB_017__.RAST.CDS.198 or Alcaligenes_faecalis_NBIB_017__.RAST.CDS.1131) or Alcaligenes_faecalis_NBIB_017__.RAST.CDS.2861 or Alcaligenes_faecalis_NBIB_017__.RAST.CDS.3716

3. Hydrolysis of L-alanyl-L-glutamate, EC 3.4.11.23
   L-alanyl-L-glutamate + Water ⇌ L-alanine + L-glutamate  (cytosol)
   Genes: (Alcaligenes_faecalis_NBIB_017__.RAST.CDS.198 or Alcaligenes_faecalis_NBIB_017__.RAST.CDS.1131) or Alcaligenes_faecalis_NBIB_017__.RAST.CDS.2861 or Alcaligenes_faecalis_NBIB_017__.RAST.CDS.3716

4. Hydrolysis of L-alanylglycine, EC 3.4.11.23
   L-alanylglycine + Water ⇌ L-alanine + Glycine  (cytosol)
   Genes: (Alcaligenes_faecalis_NBIB_017__.RAST.CDS.198 or Alcaligenes_faecalis_NBIB_017__.RAST.CDS.1131) or Alcaligenes_faecalis_NBIB_017__.RAST.CDS.2861 or Alcaligenes_faecalis_NBIB_017__.RAST.CDS.3716

5. Hydrolysis of L-alanyl-L-histidine, EC 3.4.11.23
   L-alanyl-L-histidine + Water ⇌ L-alanine + L-histidine  (cytosol)
   Genes: (Alcaligenes_faecalis_NBIB_017__.RAST.CDS.1131 or Alcaligenes_faecalis_NBIB_017__.RAST.CDS.198) or Alcaligenes_faecalis_NBIB_017__.RAST.CDS.2861 or Alcaligenes_faecalis_NBIB_017__.RAST.CDS.3716

6. Hydrolysis of L-alanyl-L-leucine, EC 3.4.11.23
   L-alanyl-L-leucine + Water ⇌ L-alanine + L-leucine  (cytosol)
   Genes: (Alcaligenes_faecalis_NBIB_017__.RAST.CDS.1131 or Alcaligenes_faecalis_NBIB_017__.RAST.CDS.198) or Alcaligenes_faecalis_NBIB_017__.RAST.CDS.2861 or Alcaligenes_faecalis_NBIB_017__.RAST.CDS.3716

7. Hydrolysis of L-alanyl-L-threonine, EC 3.4.11.23
   L-alanyl-L-threonine + Water ⇌ L-alanine + L-threonine  (cytosol)
   Genes: (Alcaligenes_faecalis_NBIB_017__.RAST.CDS.198 or Alcaligenes_faecalis_NBIB_017__.RAST.CDS.1131) or Alcaligenes_faecalis_NBIB_017__.RAST.CDS.2861 or Alcaligenes_faecalis_NBIB_017__.RAST.CDS.3716

8. Hydrolysis of L-methionyl-L-alanine, EC 3.4.11.23
   Water + L-methionyl-L-alanine ⇌ L-alanine + L-methionine  (cytosol)
   Genes: (Alcaligenes_faecalis_NBIB_017__.RAST.CDS.198 or Alcaligenes_faecalis_NBIB_017__.RAST.CDS.1131) or Alcaligenes_faecalis_NBIB_017__.RAST.CDS.2861 or Alcaligenes_faecalis_NBIB_017__.RAST.CDS.3716

9. Hydrolysis of Glycyl-L-methionine, EC 3.4.11.23
   Glycyl-L-methionine + Water ⇌ Glycine + L-methionine  (cytosol)
   Genes: (Alcaligenes_faecalis_NBIB_017__.RAST.CDS.198 or Alcaligenes_faecalis_NBIB_017__.RAST.CDS.1131) or Alcaligenes_faecalis_NBIB_017__.RAST.CDS.2861 or Alcaligenes_faecalis_NBIB_017__.RAST.CDS.3716

10. Hydrolysis of Glycyl-L-asparagine, EC 3.4.11.23
   Glycyl-L-asparagine + Water ⇌ L-asparagine + Glycine  (cytosol)
   Genes: (Alcaligenes_faecalis_NBIB_017__.RAST.CDS.1131 or Alcaligenes_faecalis_NBIB_017__.RAST.CDS.198) or Alcaligenes_faecalis_NBIB_017__.RAST.CDS.2861 or Alcaligenes_faecalis_NBIB_017__.RAST.CDS.3716

11. Hydrolysis of Glycyl-L-aspartate, EC 3.4.11.23
   Glycyl-L-aspartate + Water ⇌ L-aspartate + Glycine  (cytosol)
   Genes: (Alcaligenes_faecalis_NBIB_017__.RAST.CDS.198 or Alcaligenes_faecalis_NBIB_017__.RAST.CDS.1131) or Alcaligenes_faecalis_NBIB_017__.RAST.CDS.2861 or Alcaligenes_faecalis_NBIB_017__.RAST.CDS.3716

12. Hydrolysis of Glycyl-L-glutamine, EC 3.4.11.23
   Glycyl-L-glutamine + Water ⇌ L-glutamine + Glycine  (cytosol)
   Genes: (Alcaligenes_faecalis_NBIB_017__.RAST.CDS.1131 or Alcaligenes_faecalis_NBIB_017__.RAST.CDS.198) or Alcaligenes_faecalis_NBIB_017__.RAST.CDS.2861 or Alcaligenes_faecalis_NBIB_017__.RAST.CDS.3716

13. Hydrolysis of Glycyl-L-glutamate, EC 3.4.11.23
   Glycyl-L-glutamate + Water ⇌ L-glutamate + Glycine  (cytosol)
   Genes: (Alcaligenes_faecalis_NBIB_017__.RAST.CDS.1131 or Alcaligenes_faecalis_NBIB_017__.RAST.CDS.198) or Alcaligenes_faecalis_NBIB_017__.RAST.CDS.2861 or Alcaligenes_faecalis_NBIB_017__.RAST.CDS.3716

14. Hydrolysis of Glycylleucine, EC 3.4.11.2
   Glycylleucine + Water ⇌ Glycine + L-leucine  (cytosol)
   Genes: (Alcaligenes_faecalis_NBIB_017__.RAST.CDS.1131 or Alcaligenes_faecalis_NBIB_017__.RAST.CDS.198) or Alcaligenes_faecalis_NBIB_017__.RAST.CDS.2861 or Alcaligenes_faecalis_NBIB_017__.RAST.CDS.3716

15. Hydrolysis of Glycylphenylalanine, EC 3.4.11.2
   Glycylphenylalanine + Water ⇌ Glycine + L-phenylalanine  (cytosol)
   Genes: (Alcaligenes_faecalis_NBIB_017__.RAST.CDS.1131 or Alcaligenes_faecalis_NBIB_017__.RAST.CDS.198) or Alcaligenes_faecalis_NBIB_017__.RAST.CDS.2861 or Alcaligenes_faecalis_NBIB_017__.RAST.CDS.3716

16. Hydrolysis of Prolylglycine, EC 3.4.13.18
   Glycylproline + Water ⇌ Glycine + L-proline  (cytosol)
   Genes: (Alcaligenes_faecalis_NBIB_017__.RAST.CDS.198 or Alcaligenes_faecalis_NBIB_017__.RAST.CDS.1131) or Alcaligenes_faecalis_NBIB_017__.RAST.CDS.2861 or Alcaligenes_faecalis_NBIB_017__.RAST.CDS.3716

17. Hydrolysis of Glycyl-L-tyrosine, EC 3.4.11.23
   Glycyl-L-tyrosine + Water ⇌ Glycine + L-tyrosine  (cytosol)
   Genes: (Alcaligenes_faecalis_NBIB_017__.RAST.CDS.198 or Alcaligenes_faecalis_NBIB_017__.RAST.CDS.1131) or Alcaligenes_faecalis_NBIB_017__.RAST.CDS.2861 or Alcaligenes_faecalis_NBIB_017__.RAST.CDS.3716

18. Gly-Cys aminopeptidase
   Gly-Cys + Water → L-cysteine + Glycine  (cytosol)
   Genes: (Alcaligenes_faecalis_NBIB_017__.RAST.CDS.198 or Alcaligenes_faecalis_NBIB_017__.RAST.CDS.1131) or Alcaligenes_faecalis_NBIB_017__.RAST.CDS.2861 or Alcaligenes_faecalis_NBIB_017__.RAST.CDS.3716

Genes: Alcaligenes_faecalis_NBIB_017__.RAST.CDS.1131, Alcaligenes_faecalis_NBIB_017__.RAST.CDS.198, Alcaligenes_faecalis_NBIB_017__.RAST.CDS.2861, Alcaligenes_faecalis_NBIB_017__.RAST.CDS.3716